D-alanine biosynthesis in Peribacillus deserti

Class: Amino-acid biosynthesis. Proteins placed by automatic annotation (unreviewed entries).

Sub-pathway: D-alanine from L-alanine
Step 1 of 1: alanine racemase (EC 5.1.1.1). Genes: CUU66_21095 (A0A2N5M0R7)
  L-alanine = D-alanine [RHEA:20249]
